MapMan bin: Chromatin organisation > post-translational histone modification > histone acetylation > NuA4 histone acetyltransferase complex > module shared with NuA4/SWR1 complexes
Species: Miscanthus sinensis
Database: MapMan bin assignment (PLAZA 5.0)
Identifier: 12.3.1.1.5
Parent bin: Chromatin organisation > post-translational histone modification > histone acetylation > NuA4 histone acetyltransferase complex
Child terms with annotated genes: Chromatin organisation > post-translational histone modification > histone acetylation > NuA4 histone acetyltransferase complex > module shared with NuA4/SWR1 complexes > component ARP4 (2); Chromatin organisation > post-translational histone modification > histone acetylation > NuA4 histone acetyltransferase complex > module shared with NuA4/SWR1 complexes > component YAF9 (2); Chromatin organisation > post-translational histone modification > histone acetylation > NuA4 histone acetyltransferase complex > module shared with NuA4/SWR1 complexes > recruitment factor component SWC4 (2)

Chromatin organisation > post-translational histone modification > histone acetylation > NuA4 histone acetyltransferase complex > module shared with NuA4/SWR1 complexes > component ARP4 (2):
Misin01G517500, Misin02G507200

Chromatin organisation > post-translational histone modification > histone acetylation > NuA4 histone acetyltransferase complex > module shared with NuA4/SWR1 complexes > component YAF9 (2):
Misin19G025700 Misin18G027300

Chromatin organisation > post-translational histone modification > histone acetylation > NuA4 histone acetyltransferase complex > module shared with NuA4/SWR1 complexes > recruitment factor component SWC4 (2):
Misin07G083200, Misin08G090900
